Pentose and glucuronate interconversion in Streptococcus ictaluri 707-05

Class: Carbohydrate metabolism. Proteins placed by automatic annotation (unreviewed entries).

Member: glucuronate isomerase (EC 5.3.1.12). Genes: uxaC (STRIC_0521, G5K634)
  D-glucuronate = D-fructuronate [RHEA:13049]
Member: mannonate dehydratase (EC 4.2.1.8). Genes: uxuA (STRIC_0522, G5K635)
  D-mannonate = 2-dehydro-3-deoxy-D-gluconate + H2O [RHEA:20097]
